RNA processing > organelle machinery > pre-RNA splicing > mitochondrial RNA splicing > maturase (MatR)
Spirodela polyrhiza, MapMan bin assignment (MapMan store resource 545)

Identifier: 16.6.1.2.1
Parent bin: RNA processing > organelle machinery > pre-RNA splicing > mitochondrial RNA splicing

Genes assigned to this bin (1):
- yp_006280944.1
